Arginine and proline metabolism - Spiroplasma platyhelix
KEGG pathway splt00330
Organism: Spiroplasma platyhelix (Prokaryotes > Bacteria > Mycoplasmatota > Spiroplasma)
Derived from the reference map by orthology, which does not show that the pathway is active here.
Class: Metabolism > Amino acid metabolism

## Reactions
- (S)-1-Pyrroline-5-carboxylate <=> L-Proline. L-Proline + NADP+ <=> (S)-1-Pyrroline-5-carboxylate + NADPH + H+ (R01251, EC 1.5.1.2). Catalysed by pyrroline-5-carboxylate reductase: proC (SPLAT_v1c02360).
- (S)-1-Pyrroline-5-carboxylate <=> L-Proline. L-Proline + NAD+ <=> (S)-1-Pyrroline-5-carboxylate + NADH + H+ (R01248, EC 1.5.1.2). Catalysed by pyrroline-5-carboxylate reductase: proC.
- Agmatine => N-Carbamoylputrescine. Agmatine + H2O <=> N-Carbamoylputrescine + Ammonia (R01416, EC 3.5.3.12). Catalysed by agmatine deiminase: aguA (SPLAT_v1c00060), aguA (SPLAT_v1c03450).
- L-1-Pyrroline-3-hydroxy-5-carboxylate => Hydroxyproline. Hydroxyproline + NAD+ <=> L-1-Pyrroline-3-hydroxy-5-carboxylate + NADH + H+ (R03291, EC 1.5.1.2). Catalysed by pyrroline-5-carboxylate reductase: proC.
- L-1-Pyrroline-3-hydroxy-5-carboxylate => Hydroxyproline. Hydroxyproline + NADP+ <=> L-1-Pyrroline-3-hydroxy-5-carboxylate + NADPH + H+ (R03293, EC 1.5.1.2). Catalysed by pyrroline-5-carboxylate reductase: proC.
